Heme O biosynthesis in Nocardioides perillae

Class: Porphyrin-containing compound metabolism. Proteins placed by automatic annotation (unreviewed entries).

Sub-pathway: heme O from protoheme
Step 1 of 1: heme o synthase (EC 2.5.1.141). Genes: ctaB (BJ989_002093, A0A7Y9RUY2)
  heme b + (2E,6E)-farnesyl diphosphate + H2O = Fe(II)-heme o + diphosphate [RHEA:28070]
